Organism: Musa balbisiana
Source: MbalbisianaCyc enzyme list, placed on PMN pathways by enzyme name (computationally predicted pathway/genome database)

Reaction steps:
1. H+ + pyruvate => acetaldehyde + CO2 (EC 4.1.1.1)
   enzyme: pyruvate decarboxylase, encoded by ITC1587_BCHR5_G14647, ITC1587_BCHRUN_RANDOM_G36403, ITC1587_BCHR11_G34227, ITC1587_BCHR5_G12320

Genes (4): ITC1587_BCHR5_G14647, ITC1587_BCHRUN_RANDOM_G36403, ITC1587_BCHR11_G34227, ITC1587_BCHR5_G12320

This is the pathway acetaldehyde biosynthesis II

Identifier: PWY-6330
Synonyms: PDH-bypass; ligt-dark transition acetaldehyde biosynthesis
Pathway class: Acetaldehyde Biosynthesis; Phytoalexin Biosynthesis
Expected taxonomic range: Viridiplantae
Expected taxonomic range: Viridiplantae
References: PMID 19698964, 16666209, 16665586, 19538397

Summary (from the reference record of this pathway):
Acetaldehyde is one of the products that are released by plants into the atmosphere. This compound is reactive and of immense interest to atmospheric chemists, who are not able to account for large amounts of biogenic acetaldehyde [PMID 19538397]. Two models that explain the biosynthesis of acetaldehyde have been proposed. According to the model depicted here, which is related to light-dark transition, acetaldehyde is produced as a correction for imbalance in the cytosolic and mitochondrial pyruvate concentrations. This pathway premises on the hypothesis that the acetaldehyde is synthesized in the leaf itself by the action of tissue localized pyruvate decarboxylase, which is usually present in the leaf veins and petioles [PMID 19698964]. This pathway is similar to the (pyruvate dehydrogenase) PDH-bypass pathway for acetaldehyde that has been studied in the context of pollen development.
